Biotin metabolism - Methanococcus maripaludis OS7
KEGG pathway mmao00780
Organism: Methanococcus maripaludis OS7 (Prokaryotes > Archaea > Methanobacteriota > Methanococcus)
Projected from a reference pathway through KEGG orthologs, so not all of it need apply to this organism.
Class: Metabolism > Metabolism of cofactors and vitamins

[Biotin biosynthesis, pimeloyl-ACP/CoA => biotin (module M00123, complete in this genome)]
Step 1: Pimeloyl-[acyl-carrier protein] => 8-Amino-7-oxononanoate. Pimeloyl-[acyl-carrier protein] + L-Alanine <=> 8-Amino-7-oxononanoate + Acyl-carrier protein + CO2 (R10124, EC 2.3.1.47). Catalysed by 8-amino-7-oxononanoate synthase: bioF (MMOS7_16860).
Step 2: New starting compound: Pimeloyl-CoA => 8-Amino-7-oxononanoate. Pimeloyl-CoA + L-Alanine <=> 8-Amino-7-oxononanoate + CoA + CO2 (R03210, EC 2.3.1.47). Catalysed by 8-amino-7-oxononanoate synthase: bioF.
Step 3: 8-Amino-7-oxononanoate => 7,8-Diaminononanoate. S-Adenosyl-L-methionine + 8-Amino-7-oxononanoate <=> S-Adenosyl-4-methylthio-2-oxobutanoate + 7,8-Diaminononanoate (R03231, EC 2.6.1.62). Catalysed by adenosylmethionine---8-amino-7-oxononanoate aminotransferase: bioA (MMOS7_09360).
Step 4: 7,8-Diaminononanoate => Dethiobiotin. ATP + 7,8-Diaminononanoate + CO2 <=> ADP + Orthophosphate + Dethiobiotin (R03182, EC 6.3.3.3). Catalysed by dethiobiotin synthetase: bioD (MMOS7_16850).
Step 5: Dethiobiotin => Biotin. Dethiobiotin + Sulfur donor + 2 S-Adenosyl-L-methionine + 2 e- + 2 H+ <=> Biotin + 2 L-Methionine + 2 5'-Deoxyadenosine (R01078, EC 2.8.1.6). Catalysed by biotin synthase: bioB (MMOS7_13460).

[Further reactions]
  Pimelate => Pimeloyl-CoA. ATP + Pimelate + CoA <=> AMP + Diphosphate + Pimeloyl-CoA (R03209, EC 6.2.1.14). Catalysed by 6-carboxyhexanoate--CoA ligase: bioW (MMOS7_16870).
  8-Amino-7-(carboxyamino)nonanoate => Dethiobiotin. 8-Amino-7-(carboxyamino)nonanoate + ATP <=> Dethiobiotin + ADP + Orthophosphate (R12934, EC 6.3.3.3). Catalysed by dethiobiotin synthetase: bioD.
  Biotin => Biotinyl-5'-AMP. ATP + Biotin <=> Diphosphate + Biotinyl-5'-AMP (R01074, EC 6.3.4.15). Catalysed by BirA family transcriptional regulator, biotin operon repressor / biotin---[acetyl-CoA-carboxylase] ligase: MMOS7_01500.
  Biotinyl-5'-AMP => Holo-[carboxylase]. Biotinyl-5'-AMP + Apo-[carboxylase] <=> AMP + Holo-[carboxylase] (R05145, EC 6.3.4.15). Catalysed by BirA family transcriptional regulator, biotin operon repressor / biotin---[acetyl-CoA-carboxylase] ligase: MMOS7_01500.

[Modules complete in this genome]
  Biotin biosynthesis, pimeloyl-ACP/CoA => biotin (M00123)
  Biotin biosynthesis, BioW pathway, pimelate => pimeloyl-CoA => biotin (M00577)
